Phosphatidylinositol phosphate biosynthesis in Actinomyces graevenitzii C83

Class: Phospholipid metabolism. Proteins placed by automatic annotation (unreviewed entries).

Member. Genes: HMPREF0045_00516 (G9PEC3)
  1,2-di-(9Z-octadecenoyl)-sn-glycero-3-cytidine-5'-diphosphate + 1D-myo-inositol 3-phosphate = 1,2-di-(9Z-octadecenoyl)-sn-glycero-3-phospho-(1D-myo-inositol-3-phosphate) + CMP + H(+) [RHEA:61216]
  a CDP-1,2-diacyl-sn-glycerol + 1D-myo-inositol 3-phosphate = a 1,2-diacyl-sn-glycero-3-phospho-(1D-myo-inositol-3-phosphate) + CMP + H(+) [RHEA:60504]
